# Manes.03G091500 targets

Organism: Manihot esculenta
Source: PlantRegMap
Method: promoter scan with the factor's binding motif, no further support

Genes with the motif in their promoter (765):
Manes.06G175100, Manes.02G044000, Manes.01G052500, Manes.01G023900, Manes.18G015500, Manes.10G012200, Manes.09G073400, Manes.03G013300, Manes.07G072800, Manes.17G005400, Manes.09G097500, Manes.08G026100, Manes.12G136500, Manes.02G128000, Manes.07G079100, Manes.06G011400, Manes.09G103100, Manes.09G042100, Manes.08G152700, Manes.15G047300, Manes.12G026400, Manes.04G004400, Manes.S025000, Manes.06G101200, Manes.01G223000,
Manes.09G157400, Manes.07G006700, Manes.03G166700, Manes.05G143400, Manes.02G174700, Manes.11G129500, Manes.02G016500, Manes.05G059000, Manes.02G089200, Manes.05G058700, Manes.06G090800, Manes.06G172200, Manes.01G046200, Manes.05G030100, Manes.16G134900, Manes.01G050300, Manes.17G097600, Manes.13G066800, Manes.03G082900, Manes.17G024000, Manes.01G123100, Manes.12G132500, Manes.13G070800, Manes.17G080000, Manes.05G058800,
Manes.15G072800, Manes.10G028900, Manes.09G109600, Manes.07G007100, Manes.17G123400, Manes.12G070200, Manes.06G105500, Manes.05G136100, Manes.11G035000, Manes.09G118400, Manes.17G065900, Manes.14G037500, Manes.03G123000, Manes.09G146100, Manes.01G149000, Manes.11G090900, Manes.05G088700, Manes.14G055800, Manes.08G120200, Manes.11G132300, Manes.16G001500, Manes.09G070900, Manes.03G092900, Manes.11G058000, Manes.03G056100,
Manes.06G125000, Manes.13G060600, Manes.07G015400, Manes.05G068000, Manes.04G072100, Manes.15G186600, Manes.05G035200, Manes.05G169300, Manes.07G028700, Manes.04G151300, Manes.08G067500, Manes.03G134500, Manes.10G035000, Manes.15G112200, Manes.11G146400, Manes.09G057400, Manes.05G074700, Manes.03G010800, Manes.05G137500, Manes.03G036900, Manes.17G018200, Manes.02G120300, Manes.14G052700, Manes.09G087400, Manes.11G120300,
Manes.06G006700, Manes.09G061100, Manes.01G213900, Manes.13G100300, Manes.18G000800, Manes.08G152600, Manes.13G073200, Manes.11G110300, Manes.09G092900, Manes.S096800, Manes.01G072400, Manes.01G261200, Manes.12G144900, Manes.14G121000, Manes.04G043400, Manes.17G113900, Manes.02G200100, Manes.13G119600, Manes.15G126000, Manes.11G082000, Manes.03G132600, Manes.17G114000, Manes.01G254800, Manes.17G013200, Manes.13G038500,
Manes.11G140900, Manes.10G014400, Manes.15G057900, Manes.12G130200, Manes.02G140400, Manes.12G023700, Manes.10G136100, Manes.18G032100, Manes.13G091300, Manes.09G054600, Manes.14G088100, Manes.06G082300, Manes.04G053100, Manes.15G056600, Manes.12G134200, Manes.04G142900, Manes.08G007800, Manes.14G056500, Manes.03G180400, Manes.18G101000, Manes.16G089000, Manes.06G165900, Manes.08G089000, Manes.13G084800, Manes.15G132000,
Manes.13G110300, Manes.02G041600, Manes.02G022600, Manes.14G094500, Manes.13G093100, Manes.05G103300, Manes.04G094700, Manes.16G099300, Manes.17G042300, Manes.02G062700, Manes.03G164400, Manes.15G005600, Manes.14G043600, Manes.05G070800, Manes.04G113200, Manes.15G011200, Manes.16G103600, Manes.11G038900, Manes.17G119900, Manes.06G135900, Manes.01G060400, Manes.05G198300, Manes.13G027700, Manes.01G222900, Manes.08G007300,
Manes.15G006400, Manes.12G019700, Manes.14G070500, Manes.15G073700, Manes.10G067700, Manes.15G128900, Manes.14G029000, Manes.02G097200, Manes.14G172400, Manes.11G036600, Manes.03G127900, Manes.10G026400, Manes.06G122700, Manes.14G028800, Manes.S025500, Manes.01G259700, Manes.07G000700, Manes.10G075600, Manes.09G016600, Manes.04G033100, Manes.11G108800, Manes.16G062800, Manes.01G150300, Manes.06G167700, Manes.11G163700,
Manes.08G102200, Manes.05G064400, Manes.14G065800, Manes.04G002000, Manes.10G010700, Manes.11G081100, Manes.01G235400, Manes.13G133200, Manes.15G000600, Manes.14G135000, Manes.16G031900, Manes.15G014400, Manes.08G139600, Manes.14G115400, Manes.16G098100, Manes.11G051200, Manes.01G078800, Manes.17G070400, Manes.12G008200, Manes.02G014900, Manes.06G122100, Manes.05G201600, Manes.09G074600, Manes.01G164300, Manes.05G030200,
Manes.09G036300, Manes.02G044100, Manes.03G151900, Manes.02G114300, Manes.01G124300, Manes.03G150900, Manes.07G138100, Manes.S073700, Manes.09G021500, Manes.01G075900, Manes.18G035400, Manes.04G005600, Manes.15G150800, Manes.02G089100, Manes.03G025300, Manes.14G130100, Manes.17G089300, Manes.15G090000, Manes.05G184700, Manes.01G112200, Manes.14G158200, Manes.10G067500, Manes.11G116900, Manes.18G042000, Manes.18G048200,
Manes.09G136200, Manes.15G055400, Manes.11G061800, Manes.07G111500, Manes.15G068900, Manes.11G082600, Manes.11G014800, Manes.12G136400, Manes.11G008800, Manes.08G162800, Manes.18G012100, Manes.17G014800, Manes.16G126800, Manes.09G082100, Manes.09G032600, Manes.03G208400, Manes.08G063100, Manes.12G026300, Manes.16G016400, Manes.08G044800, Manes.04G047300, Manes.09G129200, Manes.09G052800, Manes.14G128000, Manes.07G070800,
Manes.10G097500, Manes.10G110100, Manes.17G061900, Manes.10G006100, Manes.10G039300, Manes.02G186400, Manes.12G154600, Manes.01G130900, Manes.09G100300, Manes.10G010200, Manes.06G090300, Manes.13G099800, Manes.09G129500, Manes.17G017400, Manes.04G145600, Manes.13G070900, Manes.08G173500, Manes.02G007200, Manes.11G052200, Manes.14G163100, Manes.13G081400, Manes.12G081900, Manes.06G123900, Manes.07G130000, Manes.15G187600,
Manes.08G003200, Manes.17G046000, Manes.01G245300, Manes.03G190600, Manes.08G091400, Manes.08G162700, Manes.05G084500, Manes.14G100400, Manes.16G023600, Manes.15G032800, Manes.04G068400, Manes.02G191200, Manes.16G016600, Manes.14G135100, Manes.05G157300, Manes.04G075000, Manes.18G049000, Manes.12G008300, Manes.03G186500, Manes.02G113000, Manes.14G016300, Manes.16G107300, Manes.01G041200, Manes.16G029200, Manes.07G083100,
Manes.08G019800, Manes.08G092200, Manes.15G081100, Manes.S053500, Manes.14G024500, Manes.01G007000, Manes.12G119700, Manes.06G000200, Manes.10G141700, Manes.12G057600, Manes.02G087400, Manes.10G121200, Manes.18G044900, Manes.18G036100, Manes.03G097800, Manes.10G077600, Manes.07G062200, Manes.04G037100, Manes.17G059700, Manes.02G065600, Manes.14G089400, Manes.12G066700, Manes.08G120300, Manes.07G122000, Manes.06G028300,
Manes.16G109500, Manes.08G103500, Manes.10G151800, Manes.13G084100, Manes.03G055500, Manes.08G096900, Manes.12G088500, Manes.02G176900, Manes.01G206500, Manes.16G019600, Manes.09G034500, Manes.11G110400, Manes.02G152000, Manes.18G065700, Manes.11G079900, Manes.11G156800, Manes.03G037800, Manes.06G143100, Manes.12G057500, Manes.14G126700, Manes.03G151200, Manes.03G150800, Manes.01G235900, Manes.17G002000, Manes.10G005400,
Manes.18G035100, Manes.05G178600, Manes.03G018600, Manes.09G087200, Manes.02G003400, Manes.18G060700, Manes.15G136400, Manes.01G216200, Manes.11G007000, Manes.02G010500, Manes.03G107300, Manes.17G049200, Manes.03G150600, Manes.15G161500, Manes.14G108200, Manes.16G122700, Manes.01G077100, Manes.06G003600, Manes.09G101700, Manes.13G136500, Manes.07G092300, Manes.15G007000, Manes.05G128600, Manes.08G016000, Manes.01G124200,
Manes.02G213600, Manes.06G148600, Manes.05G096800, Manes.06G086300, Manes.11G160000, Manes.15G178900, Manes.12G118800, Manes.02G141600, Manes.04G120800, Manes.08G012800, Manes.11G136100, Manes.15G083300, Manes.18G105000, Manes.15G039800, Manes.02G198200, Manes.05G027900, Manes.05G130400, Manes.11G024400, Manes.05G031100, Manes.18G019900, Manes.01G130800, Manes.06G020700, Manes.06G177500, Manes.09G124700, Manes.12G126900,
Manes.14G143600, Manes.15G167300, Manes.10G083600, Manes.18G026700, Manes.01G031600, Manes.08G091100, Manes.06G020900, Manes.16G108500, Manes.04G110000, Manes.01G021400, Manes.14G079200, Manes.11G071100, Manes.13G135800, Manes.08G017400, Manes.04G141200, Manes.01G187600, Manes.12G048100, Manes.16G105000, Manes.09G101600, Manes.04G121600, Manes.01G031300, Manes.17G116400, Manes.07G077900, Manes.11G014500, Manes.15G057000,
Manes.14G011400, Manes.12G075900, Manes.S100200, Manes.04G073700, Manes.15G093900, Manes.02G092500, Manes.13G147700, Manes.04G007900, Manes.01G198300, Manes.02G131800, Manes.06G162900, Manes.04G064300, Manes.09G036200, Manes.15G115400, Manes.07G021000, Manes.16G033800, Manes.08G080500, Manes.05G038700, Manes.12G073000, Manes.02G190300, Manes.04G154500, Manes.13G078500, Manes.04G122500, Manes.02G092400, Manes.04G152000,
Manes.17G041900, Manes.06G003200, Manes.01G098200, Manes.02G081600, Manes.12G069400, Manes.04G076700, Manes.03G114000, Manes.01G098800, Manes.03G028900, Manes.12G107100, Manes.18G085000, Manes.03G044100, Manes.10G037600, Manes.13G113200, Manes.11G163400, Manes.01G084800, Manes.01G102900, Manes.13G096200, Manes.18G095000, Manes.16G052700, Manes.07G010600, Manes.03G086200, Manes.05G107700, Manes.11G032000, Manes.17G088500,
Manes.12G104700, Manes.13G095300, Manes.13G088600, Manes.16G068300, Manes.09G114700, Manes.13G105800, Manes.02G195100, Manes.18G099200, Manes.11G120200, Manes.04G022500, Manes.02G042600, Manes.01G165300, Manes.08G061900, Manes.02G195500, Manes.09G176500, Manes.13G023100, Manes.11G018400, Manes.09G136000, Manes.03G132700, Manes.S057600, Manes.18G122000, Manes.17G022200, Manes.15G154600, Manes.14G034400, Manes.11G160200,
Manes.15G121700, Manes.08G037300, Manes.05G038000, Manes.08G150900, Manes.03G008400, Manes.15G021600, Manes.16G110000, Manes.14G032200, Manes.08G161100, Manes.06G056900, Manes.04G105100, Manes.02G074600, Manes.S031300, Manes.02G070500, Manes.04G159800, Manes.02G117200, Manes.16G109200, Manes.03G151700, Manes.12G087700, Manes.03G116800, Manes.12G152600, Manes.14G130200, Manes.02G069700, Manes.10G003000, Manes.18G048400,
Manes.02G074800, Manes.02G116400, Manes.16G087300, Manes.09G168000, Manes.04G123200, Manes.03G154600, Manes.02G131400, Manes.08G121700, Manes.08G139700, Manes.08G173200, Manes.09G149800, Manes.03G116000, Manes.13G116500, Manes.16G114600, Manes.13G136400, Manes.03G134700, Manes.09G095100, Manes.09G095000, Manes.05G142300, Manes.12G108400, Manes.06G150900, Manes.09G151000, Manes.14G124200, Manes.12G052600, Manes.09G032500,
Manes.13G037400, Manes.14G024000, Manes.14G115100, Manes.14G127600, Manes.05G006000, Manes.08G037200, Manes.08G043500, Manes.06G004000, Manes.10G014200, Manes.18G102900, Manes.04G027300, Manes.06G108100, Manes.15G025500, Manes.16G045800, Manes.02G055400, Manes.15G002500, Manes.04G010600, Manes.03G039700, Manes.06G119800, Manes.03G143500, Manes.08G003300, Manes.02G033200, Manes.14G032300, Manes.11G026200, Manes.09G129100,
Manes.01G021500, Manes.08G018800, Manes.08G117900, Manes.16G007800, Manes.02G154400, Manes.10G022000, Manes.17G035300, Manes.12G133700, Manes.18G001000, Manes.10G001300, Manes.05G077300, Manes.03G111700, Manes.04G062700, Manes.06G078100, Manes.16G105900, Manes.02G131200, Manes.03G038100, Manes.03G009900, Manes.01G106200, Manes.14G092300, Manes.04G112600, Manes.12G130600, Manes.10G108500, Manes.12G061700, Manes.13G077900,
Manes.18G016700, Manes.15G060400, Manes.06G108600, Manes.05G084200, Manes.09G047600, Manes.11G011400, Manes.01G027100, Manes.17G047100, Manes.12G009900, Manes.01G020100, Manes.S107600, Manes.17G078200, Manes.06G065300, Manes.11G139600, Manes.14G016800, Manes.02G135400, Manes.14G064600, Manes.01G111700, Manes.15G050800, Manes.16G126300, Manes.13G105700, Manes.15G133600, Manes.12G004100, Manes.11G052600, Manes.05G135100,
Manes.12G130700, Manes.17G000500, Manes.08G165400, Manes.17G024300, Manes.03G204400, Manes.07G094900, Manes.15G039700, Manes.10G005700, Manes.03G212600, Manes.12G104100, Manes.13G154700, Manes.16G081300, Manes.18G105100, Manes.14G039700, Manes.14G064000, Manes.15G172100, Manes.01G252700, Manes.18G058400, Manes.12G064500, Manes.13G008800, Manes.14G150200, Manes.13G078600, Manes.02G156700, Manes.09G104300, Manes.01G055700,
Manes.18G009200, Manes.04G157300, Manes.05G090100, Manes.04G139900, Manes.01G067400, Manes.12G022000, Manes.06G113600, Manes.05G172100, Manes.11G011500, Manes.14G033300, Manes.S004900, Manes.14G113500, Manes.15G025400, Manes.08G006900, Manes.05G204900, Manes.16G088300, Manes.09G008300, Manes.04G037400, Manes.01G244700, Manes.02G088900, Manes.09G073100, Manes.02G007400, Manes.04G009300, Manes.06G078200, Manes.12G137800,
Manes.01G223100, Manes.11G095600, Manes.02G169500, Manes.01G148900, Manes.12G066800, Manes.13G132500, Manes.05G063900, Manes.18G104400, Manes.04G157200, Manes.16G030400, Manes.08G111600, Manes.06G076100, Manes.01G103900, Manes.02G084200, Manes.09G068700, Manes.11G117700, Manes.16G002400, Manes.13G068900, Manes.12G113300, Manes.06G106000, Manes.16G023800, Manes.01G187800, Manes.06G024900, Manes.04G163100, Manes.04G124600,
Manes.11G084400, Manes.11G159900, Manes.10G119800, Manes.04G136600, Manes.06G122300, Manes.12G139900, Manes.17G083500, Manes.03G043500, Manes.11G087100, Manes.02G070700, Manes.01G094600, Manes.13G055200, Manes.01G181700, Manes.11G138100, Manes.14G123500, Manes.06G048600, Manes.15G158200, Manes.11G101100, Manes.03G099700, Manes.02G001000, Manes.13G143900, Manes.09G014100, Manes.09G136600, Manes.01G021600, Manes.18G082100,
Manes.09G009200, Manes.16G052000, Manes.03G157700, Manes.01G172400, Manes.03G129200, Manes.03G023200, Manes.08G008100, Manes.12G035600, Manes.07G130900, Manes.18G022200, Manes.14G012300, Manes.17G047900, Manes.07G052300, Manes.06G061300, Manes.08G086900
